thioredoxin pathway

Organism: Setaria italica
Source: SetariaCyc table of 20230103 (computationally predicted pathway/genome database)

Reactions in order:
1. an oxidized thioredoxin + NADPH + H+ => a reduced thioredoxin + NADP+ (EC 1.8.1.9; THIOREDOXIN-REDUCT-NADPH-RXN)
   enzyme: thioredoxin reductase, encoded by Seita.5G166900, Seita.5G167100, Seita.5G444500, Seita.9G009100, Seita.1G236000, Seita.1G294700, Seita.1G171300, Seita.1G368100, Seita.1G253200, Seita.6G254400, Seita.7G161200, Seita.7G077200, Seita.4G190300, Seita.4G141900, Seita.3G344100, Seita.2G032500, Seita.2G417000
   follows step 2
2. a reduced thioredoxin + an oxidized electron carrier => an oxidized thioredoxin + a reduced two electron carrier (THIOREDOXIN-RXN)
   no enzyme is linked to this step in the database

Genes (17): Seita.5G166900, Seita.5G167100, Seita.5G444500, Seita.9G009100, Seita.1G236000, Seita.1G294700, Seita.1G171300, Seita.1G368100, Seita.1G253200, Seita.6G254400, Seita.7G161200, Seita.7G077200, Seita.4G190300, Seita.4G141900, Seita.3G344100, Seita.2G032500, Seita.2G417000

Identifier: THIOREDOX-PWY
Pathway class: Reductant Biosynthesis
Evidence in the reference record: experimental

Summary (from the reference record of this pathway):
General background: Thioredoxins are ubiquitous small proteins, i.e. thiol:disulfide oxidoreductases, which contain a reactive disulfide bridge. Therefore reduced thioredoxins have the ability to regulate a vast number of physiological functions by reducing disulfide bridges on target proteins. The so oxidized thiredoxins are then reduced back by thioredoxin reductases; the cyclic process referred to as thioredoxin system [PMID 15012197]. Thioredoxins are found in different cellular components such as cytosol (TRXh), mitochondria and chloroplasts (TRXm, f, x and y). Those thioredoxins are reduced by different electron donor systems; the chloroplastic thioredoxins using ferredoxin and the cytosolic/mitochondrial thioredoxins NADPH as electron source [PMID 15642341]. About the pathway: Two genes (NTRA, NTRB) encoding cytosolic and mitochondrial isoforms of thioredoxin disulfide reductase have been identified and partially characterized in Arabidopsis thaliana [PMID 8308900]. Using knock-out mutants of Arabidopsis the two genes have been shown to both express two splice variants each, encoding for cytosolic and mitochondrial isoforms. The results indicate that NTRA codes mainly for the cytosolic isoform and NTRB represents the major mitochondrial form [PMID 8308900] [PMID 15642341]. Recently a third isoform NTRC has been identified in rice which counterpart in Arabidopsis thaliana appears to be involved in plant protection against oxidative stress [PMID 15292215].
